5-phospho-alpha-D-ribose 1-diphosphate biosynthesis in Paraclostridium benzoelyticum

Class: Metabolic intermediate biosynthesis. Proteins placed by automatic annotation (unreviewed entries).

Sub-pathway: 5-phospho-alpha-D-ribose 1-diphosphate from D-ribose 5-phosphate (route I)
Step 1 of 1: ribose-phosphate diphosphokinase (EC 2.7.6.1). Genes: prs (VN21_01230, A0A0M3DJN1)
  D-ribose 5-phosphate + ATP = 5-phospho-alpha-D-ribose 1-diphosphate + AMP + H(+) [RHEA:15609]

Not placed at a step:
Member: phosphopentomutase (EC 5.4.2.7). Genes: deoB (VN21_10300, A0A0M3DID3)
  alpha-D-ribose 1-phosphate = D-ribose 5-phosphate [RHEA:18793]
  2-deoxy-alpha-D-ribose 1-phosphate = 2-deoxy-D-ribose 5-phosphate [RHEA:27658]
